L-leucine biosynthesis in Actinomyces graevenitzii C83

Class: Amino-acid biosynthesis. Proteins placed by automatic annotation (unreviewed entries).

Sub-pathway: L-leucine from 3-methyl-2-oxobutanoate
Step 1 of 4: 2-isopropylmalate synthase (EC 2.3.3.13). Genes: leuA (HMPREF0045_00290, G9PD11)
  3-methyl-2-oxobutanoate + acetyl-CoA + H2O = (2S)-2-isopropylmalate + CoA + H(+) [RHEA:21524]
Step 4 of 4: branched-chain-amino-acid transaminase (EC 2.6.1.42). Genes: HMPREF0045_00277 (G9PCZ8)
  L-isoleucine + 2-oxoglutarate = (S)-3-methyl-2-oxopentanoate + L-glutamate [RHEA:24801]
  L-valine + 2-oxoglutarate = 3-methyl-2-oxobutanoate + L-glutamate [RHEA:24813]
  L-leucine + 2-oxoglutarate = 4-methyl-2-oxopentanoate + L-glutamate [RHEA:18321]
